Organism: Streptomyces nodosus. Proteins placed by automatic annotation (unreviewed entries).

Sub-pathway: (4-hydroxyphenyl)pyruvate from prephenate (NAD(+) route)
Step 1 of 1: prephenate dehydrogenase (EC 1.3.1.12). Genes: SNOD_08010 (A0A0B5D9L2)
  prephenate + NAD(+) = 3-(4-hydroxyphenyl)pyruvate + CO2 + NADH [RHEA:13869]

Pathway: L-tyrosine biosynthesis (amino-acid biosynthesis) in Streptomyces nodosus.
